Sulfur metabolism - Allocoprococcus comes
KEGG pathway ccom00920
Organism: Allocoprococcus comes (Prokaryotes > Bacteria > Clostridia > Allocoprococcus)
Derived from the reference map by orthology, which does not show that the pathway is active here.
Class: Metabolism > Energy metabolism

Sulfur is an essential element for life and the metabolism of organic sulfur compounds plays an important role in the global sulfur cycle. Sulfur occurs in various oxidation states ranging from +6 in sulfate to -2 in sulfide (H2S). Sulfate reduction can occur in both an energy consuming assimilatory pathway and an energy producing dissimilatory pathway. The assimilatory pathway, which is found in a wide range of organisms, produces reduced sulfur compounds for the biosynthesis of S-containing amino acids and does not lead to direct excretion of sulfide. In the dissimilatory pathway, which is restricted to obligatory anaerobic bacterial and archaeal lineages, sulfate (or sulfur) is the terminal electron acceptor of the respiratory chain producing large quantities of inorganic sulfide. Both pathways start from the activation of sulfate by reaction with ATP to form adenylyl sulfate (APS). In the assimilatory pathway APS is converted to 3'-phosphoadenylyl sulfate (PAPS) and then reduced to sulfite, and sulfite is further reduced to sulfide by the assimilatory sulfite reductase. In the dissimilatory pathway APS is directly reduced to sulfite, and sulfite is further reduced to sulfide by the dissimilatory sulfite reductase. The capacity for oxidation of sulfur is quite widespread among bacteria and archaea, comprising phototrophs and chemolithoautotrophs. The SOX (sulfur-oxidation) system is a well-known sulfur oxidation pathway and is found in both photosynthetic and non-photosynthetic sulfur-oxidizing bacteria. Green sulfur bacteria and purple sulfur bacteria carry out anoxygenic photosynthesis with reduced sulfur compounds such as sulfide and elemental sulfur, as well as thiosulfate (in some species with the SOX system), as the electron donor for photoautotrophic growth. In some chemolithoautotrophic sulfur oxidizers (such as Thiobacillus denitrificans), it has been suggested that dissimilatory sulfur reduction enzymes operate in the reverse direction, forming a sulfur oxidation pathway from sulfite to APS and then to sulfate.

Cysteine biosynthesis, serine => cysteine (module M00021, complete in this genome):
1. L-Serine => O-Acetyl-L-serine. L-Serine + Acetyl-CoA <=> O-Acetyl-L-serine + CoA (R00586, EC 2.3.1.30). Catalysed by serine O-acetyltransferase: cysE (I6K69_04255).
2. O-Acetyl-L-serine + Hydrogen sulfide => L-Cysteine. O-Acetyl-L-serine + Hydrogen sulfide <=> L-Cysteine + Acetate (R00897, EC 2.5.1.47). Catalysed by cysteine synthase: cysK (I6K69_04360).

Further reactions:
  3'-Phosphoadenylyl sulfate => Adenylyl sulfate. 3'-Phosphoadenylyl sulfate + H2O <=> Adenylyl sulfate + Orthophosphate (R00508, EC 3.1.3.7). Catalysed by bifunctional oligoribonuclease and PAP phosphatase NrnA: I6K69_05750, I6K69_16135.
  O-Succinyl-L-homoserine + Hydrogen sulfide => Succinate + L-Homocysteine. O-Succinyl-L-homoserine + Hydrogen sulfide <=> L-Homocysteine + Succinate (R01288, EC 2.5.1.48). Catalysed by cystathionine gamma-synthase: I6K69_11730.
  Thiosulfate => Sulfite. Thiosulfate + Cyanide ion <=> Sulfite + Thiocyanate (R01931, EC 2.8.1.1). Catalysed by thiosulfate/3-mercaptopyruvate sulfurtransferase: I6K69_15230, I6K69_15240.
  L-Homoserine => O-Succinyl-L-homoserine. Succinyl-CoA + L-Homoserine <=> CoA + O-Succinyl-L-homoserine (R01777, EC 2.3.1.46). Catalysed by homoserine O-succinyltransferase/O-acetyltransferase: metA (I6K69_04165).

Other genes on the map:
  I6K69_13750: ABC transporter substrate-binding protein [K15553]
  I6K69_13740: ABC transporter permease subunit [K15554]
  I6K69_13745: ABC transporter ATP-binding protein [K15555; EC 7.6.2.14]

Modules complete in this genome:
  Cysteine biosynthesis, serine => cysteine (M00021)
